EMBL GEMs Saccharomonospora paurometabolica YIM 90007: Starch and sucrose metabolism
Organism: Saccharomonospora paurometabolica YIM 90007
3 reactions and 3 genes.
The model file names no subsystems; reactions are grouped by the subsystem or pathway that their identifiers have in BiGG, VMH, KEGG or MetaCyc, so a group may be only a fragment of its pathway.

- H2O + Cellobiose → 2 D-Glucose in the cytosol. Beta-glucosidase (EC 3.2.1.74), encoded by WP_007025261.1.
- H2O + Maltose → 2 D-Glucose in the cytosol. Alpha glucosidase (EC 3.2.1.20), encoded by WP_040924290.1.
- Maltose + Phosphate → D-Glucose + Beta D Glucose 1 phosphate in the cytosol. Maltose phosphorylase (EC 2.4.1.8), encoded by WP_007026774.1.

Genes: WP_007025261.1, WP_040924290.1, WP_007026774.1